# Coenzyme metabolism > FMN/FAD biosynthesis > riboflavin synthase (RibC)

Organism: Chara braunii
Source: MapMan bin assignment (PLAZA 5.0)

Genes assigned to this bin (1):
- CBR_g36747

Identifier: 7.10.8
Parent bin: Coenzyme metabolism > FMN/FAD biosynthesis
